Organism: Pan troglodytes

Receptors in cell-cell communication lists:
ITGA3: listed by ConnectomeDB2025; inferred from the human pair; PMID 1527019
ITGAV: listed by ConnectomeDB2025; inferred from the human pair; PMID 7797588, 9686320
ITGB1: listed by ConnectomeDB2025; inferred from the human pair; PMID 1527019
ITGB3: listed by ConnectomeDB2025; inferred from the human pair; PMID 7797588, 8831898, 9686320
NCR2: listed by ConnectomeDB2025; inferred from the human pair; PMID 30228939
PTPRF: listed by ConnectomeDB2025; inferred from the human pair; PMID 9647658

Ligand: NID1